Homeodomain-only protein (Hopx, UniProt Q8R4G4)

Organism: Rattus norvegicus

Function:
Atypical homeodomain protein which does not bind DNA and is required to modulate cardiac growth and development. Acts via its interaction with SRF, thereby modulating the expression of SRF-dependent cardiac-specific genes and cardiac development. Prevents SRF-dependent transcription either by inhibiting SRF binding to DNA or by recruiting histone deacetylase (HDAC) proteins that prevent transcription by SRF. Overexpression causes cardiac hypertrophy. Acts as a co-chaperone for HSPA1A and HSPA1B chaperone proteins and assists in chaperone-mediated protein refolding.

Regulation:
Serum response factor activates (+) [Homeodomain-only protein:Serum response factor]
Homeodomain-only protein activates (+) [Homeodomain-only protein:Serum response factor]